L-histidine degradation into L-glutamate in Virgibacillus phasianinus

Class: Amino-acid degradation. Proteins placed by automatic annotation (unreviewed entries).

Sub-pathway: N-formimidoyl-L-glutamate from L-histidine
Step 1 of 3: histidine ammonia-lyase (EC 4.3.1.3). Genes: hutH (CFK37_07450, A0A220U1T5)
  L-histidine = trans-urocanate + NH4(+) [RHEA:21232]
Step 2 of 3: urocanate hydratase (EC 4.2.1.49). Genes: hutU (CFK37_07455, A0A220U244)
  4-imidazolone-5-propanoate = trans-urocanate + H2O [RHEA:13101]
Step 3 of 3: imidazolonepropionase (EC 3.5.2.7). Genes: hutI (CFK37_07460, A0A220U1Q6)
  4-imidazolone-5-propanoate + H2O = N-formimidoyl-L-glutamate [RHEA:23660]
